Monobactam biosynthesis - Halobacillus naozhouensis
KEGG pathway hnz00261
Organism: Halobacillus naozhouensis (Prokaryotes > Bacteria > Bacilli > Halobacillus)
Genes are placed on KEGG's reference pathway by orthology. The organism may not use every step.
Class: Metabolism > Biosynthesis of other secondary metabolites

Monobactams are beta-lactam antibiotics containing a monocyclic beta-lactam nucleus, which is structurally different from penicillin and cephalosporin core structures with another fused ring. This diagram shows biosynthesis of nocardicin A, a naturally occurring monobactam, via the pentapeptide formed by condensation of L-4-hydroxyphenylglycine (L-pHPG), L-arginine and L-serine. Other naturally occurring monobactams are also shown but the biosynthetic pathway is not yet fully characterized. Sulfazecin and other 3-aminomonobactamic acid derivatives are derived from serine or threonine, and tabtoxinine-beta-lactam is a phytotoxin. Aztreonam, a synthetic monobactam originally isolated as SQ 26,180 from Chromobacterium violaceum, is the first clinically used monobactam.

## Reactions
- L-Aspartate => 4-Phospho-L-aspartate. ATP + L-Aspartate <=> ADP + 4-Phospho-L-aspartate (R00480, EC 2.7.2.4). Catalysed by aspartate kinase: dapG (P9989_10670), P9989_12400.
- Sulfate => Adenylyl sulfate. ATP + Sulfate <=> Diphosphate + Adenylyl sulfate (R00529, EC 2.7.7.4). Catalysed by sulfate adenylyltransferase: sat (P9989_13585).
- Pyruvate + L-Aspartate 4-semialdehyde => (2S,4S)-4-Hydroxy-2,3,4,5-tetrahydrodipicolinate. L-Aspartate 4-semialdehyde + Pyruvate <=> (2S,4S)-4-Hydroxy-2,3,4,5-tetrahydrodipicolinate + H2O (R10147, EC 4.3.3.7). Catalysed by 4-hydroxy-tetrahydrodipicolinate synthase: dapA (P9989_10675), dapA (P9989_21145), hpaI (P9989_02640).
- (2S,4S)-4-Hydroxy-2,3,4,5-tetrahydrodipicolinate => 2,3,4,5-Tetrahydrodipicolinate. 2,3,4,5-Tetrahydrodipicolinate + NAD+ + H2O <=> (2S,4S)-4-Hydroxy-2,3,4,5-tetrahydrodipicolinate + NADH + H+ (R04198, EC 1.17.1.8). Catalysed by 4-hydroxy-tetrahydrodipicolinate reductase: dapB (P9989_11755).
- (2S,4S)-4-Hydroxy-2,3,4,5-tetrahydrodipicolinate => 2,3,4,5-Tetrahydrodipicolinate. 2,3,4,5-Tetrahydrodipicolinate + NADP+ + H2O <=> (2S,4S)-4-Hydroxy-2,3,4,5-tetrahydrodipicolinate + NADPH + H+ (R04199, EC 1.17.1.8). Catalysed by 4-hydroxy-tetrahydrodipicolinate reductase: dapB.

## Other genes on the map
- asd (P9989_10665): aspartate-semialdehyde dehydrogenase [K00133; EC 1.2.1.11]
